MapMan bin: RNA processing > RNA modification > tRNA methylation > TRM6-TRM61 tRNA adenosine-methyltransferase complex > component TRM6
Species: Oryza alta
Database: MapMan bin assignment (PLAZA 5.0)
Identifier: 16.5.7.1.2
Parent bin: RNA processing > RNA modification > tRNA methylation > TRM6-TRM61 tRNA adenosine-methyltransferase complex

Genes assigned to this bin (2):
- GWHGAZTO027805
- GWHGAZTO077680
